Cell wall organisation > cell wall proteins > hydroxyproline-rich glycoprotein activities > extensin activities > extensin glycosylation > extensin serine O-alpha-galactosyltransferase
Asparagus officinalis, MapMan bin assignment (PLAZA 5.0)

Identifier: 21.4.1.3.3.1
Parent bin: Cell wall organisation > cell wall proteins > hydroxyproline-rich glycoprotein activities > extensin activities > extensin glycosylation

Genes assigned to this bin (1):
- evm.TU.AsparagusV1_04.579.V1.1
